MapMan bin: Coenzyme metabolism > iron-sulfur cluster assembly machinery > cytosolic CIA system > transfer phase > carrier protein (CIA2/AE7)
Species: Panicum hallii
Database: MapMan bin assignment (PLAZA 5.0)
Identifier: 7.11.3.2.2
Parent bin: Coenzyme metabolism > iron-sulfur cluster assembly machinery > cytosolic CIA system > transfer phase

Genes assigned to this bin (2):
- Pahal.7G275300
- Pahal.9G068400
